# Butanoate metabolism - Teichococcus cervicalis
KEGG pathway rcv00650
Organism: Teichococcus cervicalis (Prokaryotes > Bacteria > Alphaproteobacteria > Roseomonas)
Projected from a reference pathway through KEGG orthologs, so not all of it need apply to this organism.
Class: Metabolism > Carbohydrate metabolism

## GABA (gamma-Aminobutyrate) shunt (module M00027, partly present)
1) L-Glutamate => 4-Aminobutanoate. Reaction R00261. No gene is listed for this step.
2) 4-Aminobutanoate <=> Succinate semialdehyde. 4-Aminobutanoate + 2-Oxoglutarate <=> Succinate semialdehyde + L-Glutamate (R01648, EC 2.6.1.19). Catalysed by 4-aminobutyrate aminotransferase: gabT (PFY06_17150). Alternatively: 4-Aminobutanoate + Pyruvate <=> Succinate semialdehyde + L-Alanine (R10178, EC 2.6.1.96). Catalysed by 4-aminobutyrate---pyruvate transaminase: PFY06_19650.
3) Succinate semialdehyde => Succinate. Succinate semialdehyde + NAD+ + H2O <=> Succinate + NADH + H+ (R00713, EC 1.2.1.16). Catalysed by succinate-semialdehyde dehydrogenase / glutarate-semialdehyde dehydrogenase: PFY06_08115, PFY06_09380. Alternatively: Succinate semialdehyde + NADP+ + H2O <=> Succinate + NADPH + H+ (R00714, EC 1.2.1.16, 1.2.1.79). Catalysed by succinate-semialdehyde dehydrogenase / glutarate-semialdehyde dehydrogenase: PFY06_08115, PFY06_09380.

## Ketone body biosynthesis, acetyl-CoA => acetoacetate/3-hydroxybutyrate/acetone (module M00088, partly present)
1) Acetyl-CoA <=> Acetoacetyl-CoA. 2 Acetyl-CoA <=> CoA + Acetoacetyl-CoA (R00238, EC 2.3.1.9). Catalysed by acetyl-CoA C-acetyltransferase: PFY06_16485, PFY06_17695, PFY06_02220, PFY06_04130.
2) Acetoacetyl-CoA + Acetyl-CoA => (S)-3-Hydroxy-3-methylglutaryl-CoA. Reaction R01978. No gene is listed for this step.
3) (S)-3-Hydroxy-3-methylglutaryl-CoA => Acetoacetate + Acetyl-CoA. (S)-3-Hydroxy-3-methylglutaryl-CoA <=> Acetyl-CoA + Acetoacetate (R01360, EC 4.1.3.4). Catalysed by hydroxymethylglutaryl-CoA lyase: PFY06_13770.
4) Acetoacetate <=> (R)-3-Hydroxybutanoate. (R)-3-Hydroxybutanoate + NAD+ <=> Acetoacetate + NADH + H+ (R01361, EC 1.1.1.30). Catalysed by 3-hydroxybutyrate dehydrogenase: PFY06_10415.
5) From the product of step 3: Acetoacetate => Acetone. Reaction R01366. No gene is listed for this step.

## Further reactions
* Acetoacetate <=> Acetoacetyl-CoA. Succinyl-CoA + Acetoacetate <=> Succinate + Acetoacetyl-CoA (R00410, EC 2.8.3.5). Catalysed by 3-oxoacid CoA-transferase subunit A: PFY06_00515; 3-oxoacid CoA-transferase subunit B: PFY06_00510.
* Succinate <=> Fumarate. Quinone + Succinate <=> Hydroquinone + Fumarate (R02164, EC 1.3.5.1). Catalysed by succinate dehydrogenase flavoprotein subunit: sdhA (PFY06_05200); succinate dehydrogenase iron-sulfur subunit: PFY06_05205; succinate dehydrogenase cytochrome b subunit: sdhC (PFY06_05190); succinate dehydrogenase membrane anchor subunit: sdhD (PFY06_05195).
* (R)-Malate <=> Pyruvate. (R)-Malate + NAD+ <=> Pyruvate + CO2 + NADH + H+ (R00215, EC 1.1.1.83). Catalysed by tartrate dehydrogenase/decarboxylase / D-malate dehydrogenase: PFY06_02625, PFY06_13365.
* Pyruvate => (S)-2-Acetolactate. (S)-2-Acetolactate + CO2 <=> 2 Pyruvate (R00226, EC 2.2.1.6). Catalysed by acetolactate synthase I/II/III large subunit: PFY06_06690, PFY06_11630, PFY06_14340, PFY06_20325; acetolactate synthase I/III small subunit: ilvN (PFY06_06695).
* (S)-2-Acetolactate => (R)-Acetoin. (S)-2-Acetolactate <=> (R)-Acetoin + CO2 (R02948, EC 4.1.1.5). Catalysed by acetolactate decarboxylase: budA (PFY06_07670).
* Crotonoyl-CoA <=> (S)-3-Hydroxybutanoyl-CoA. (S)-3-Hydroxybutanoyl-CoA <=> Crotonoyl-CoA + H2O (R03026, EC 4.2.1.17). Catalysed by enoyl-CoA hydratase: PFY06_17375.
* (S)-3-Hydroxybutanoyl-CoA <=> Acetoacetyl-CoA. (S)-3-Hydroxybutanoyl-CoA + NAD+ <=> Acetoacetyl-CoA + NADH + H+ (R01975, EC 1.1.1.35). Catalysed by 3-hydroxyacyl-CoA dehydrogenase: PFY06_02210.
* (S)-3-Hydroxybutanoyl-CoA <=> Acetoacetyl-CoA. (S)-3-Hydroxybutanoyl-CoA + NADP+ <=> Acetoacetyl-CoA + NADPH + H+ (R01976, EC 1.1.1.157). Catalysed by 3-hydroxybutyryl-CoA dehydrogenase: PFY06_15710.
* (R)-3-Hydroxybutanoyl-CoA <=> Acetoacetyl-CoA. (R)-3-Hydroxybutanoyl-CoA + NADP+ <=> Acetoacetyl-CoA + NADPH + H+ (R01977, EC 1.1.1.36). Catalysed by acetoacetyl-CoA reductase: phbB (PFY06_04075).
* (R)-3-Hydroxybutanoyl-CoA <=> Poly-beta-hydroxybutyrate. n (R)-3-Hydroxybutanoyl-CoA <=> Poly-beta-hydroxybutyrate + n CoA (R04254, EC 2.3.1.304). Catalysed by poly[(R)-3-hydroxyalkanoate] polymerase subunit PhaC: PFY06_04135, phaC (PFY06_07305).
* 2-Hydroxyglutarate <=> 2-Hydroxyglutaryl-CoA. Acetyl-CoA + 2-Hydroxyglutarate <=> Acetate + 2-Hydroxyglutaryl-CoA (R04000, EC 2.8.3.12). Catalysed by glutaconate CoA-transferase, subunit A: PFY06_06025; glutaconate CoA-transferase, subunit B: PFY06_06030.

## Compounds on the reference map, across all species
Pyruvate; Acetyl-CoA; L-Glutamate; 2-Oxoglutarate; Succinate; Succinyl-CoA; Fumarate; Methanol; Butanoyl-CoA; Acetoacetate; Acetone; Succinate semialdehyde; Butanoic acid; Acetoacetyl-CoA; 4-Aminobutanoate; (S)-3-Hydroxy-3-methylglutaryl-CoA; (R)-Malate; Diacetyl; (R)-Acetoin; Crotonoyl-CoA; 4-Hydroxybutanoic acid; (R)-3-Hydroxybutanoate; (S)-3-Hydroxybutanoyl-CoA; Maleic acid; Butanal; (S)-Acetoin; Propan-2-ol; Vinylacetyl-CoA; Glutaconyl-1-CoA; Butanoylphosphate; 2-Hydroxyglutarate; (R,R)-Butane-2,3-diol; (S,S)-Butane-2,3-diol; 2-Hydroxyglutaryl-CoA; (R)-3-Hydroxybutanoyl-CoA; (R)-3-((R)-3-Hydroxybutanoyloxy)butanoate; (S)-2-Acetolactate; 1-Butanol; Poly-beta-hydroxybutyrate; 3-Butynoate; 3-Butyn-1-al; 3-Butyn-1-ol; 4-Hydroxybutyryl-CoA; Methyl acetate; meso-2,3-Butanediol; Propane; Butane

## Related pathways
* Glycolysis / Gluconeogenesis; Citrate cycle (TCA cycle); Alanine, aspartate and glutamate metabolism; Arginine and proline metabolism; Pyruvate metabolism; Vitamin B6 metabolism
